L-arginine degradation VI (arginase 2 pathway)

Organism: Zea mays Oh7B
Source: MaizeGDB_E2P2_Oh7B E2P2 pathway table (computationally predicted pathway/genome database)

Steps:
1. H2O + L-arginine => urea + L-ornithine (EC 3.5.3.1; ARGINASE-RXN)
   enzyme: arginase, encoded by Zm00038ab429130
2. L-ornithine + 2-oxoglutarate => L-glutamate + L-glutamate 5-semialdehyde (EC 2.6.1.13; ORNITHINE-GLU-AMINOTRANSFERASE-RXN)
   enzyme: ornithine aminotransferase, encoded by Zm00038ab051930
3. L-glutamate 5-semialdehyde <=> H+ + H2O + (S)-1-pyrroline-5-carboxylate (SPONTPRO-RXN; spontaneous)
4. (S)-1-pyrroline-5-carboxylate + NAD(P)H + 2 H+ => L-proline + NAD(P)+ (EC 1.5.1.2; PYRROLINECARBREDUCT-RXN)
   enzyme: pyrroline-5-carboxylate reductase, encoded by Zm00038ab144030

Genes (3): Zm00038ab429130, Zm00038ab051930, Zm00038ab144030

Identifier: ARG-PRO-PWY
Pathway class: L-arginine Degradation
Linked pathways: L-proline -> L-proline degradation
Evidence in the reference record: computational

Summary (from the reference record of this pathway):
In AraCyc: The existence of this pathway in Arabidopsis is supported by literature evidence. Arabidopsis enzymes were found for each step of this pathway, suggesting its existence in this organism. However the pathway as it is presented remains to be confirmed. The computational assignment of enzymes and genes to the pathway remains to be validated. In the meantime, more information on curated enzymes from other species can be obtained by clicking on the pathway unification link to MetaCyc (see below).
